L-lysine degradation via saccharopine pathway in Deinococcus deserti VCD115

Class: Amino-acid degradation. Proteins placed by automatic annotation (unreviewed entries).

Sub-pathway: glutaryl-CoA from L-lysine
Step 6 of 6: dihydrolipoyllysine-residue succinyltransferase (EC 2.3.1.61). Genes: sucB (Deide_21440, C1CYZ0)
  N(6)-[(R)-dihydrolipoyl]-L-lysyl-[protein] + succinyl-CoA = N(6)-[(R)-S(8)-succinyldihydrolipoyl]-L-lysyl-[protein] + CoA [RHEA:15213]
